7,8-dihydroneopterin triphosphate biosynthesis in Rhodotorula taiwanensis

Class: Cofactor biosynthesis. Proteins placed by automatic annotation (unreviewed entries).

Other members. Genes: BMF94_2337 (A0A2S5BCR7)
